Organism: Microvirga brassicacearum. Proteins placed by automatic annotation (unreviewed entries).

Sub-pathway: sn-glycerol 3-phosphate from glycerol
Step 1 of 1: glycerol kinase (EC 2.7.1.30). Genes: glpK (FEZ63_00265, A0A5N3PJ33)
  glycerol + ATP = sn-glycerol 3-phosphate + ADP + H(+) [RHEA:21644]

Pathway: glycerol degradation via glycerol kinase pathway (polyol metabolism) in Microvirga brassicacearum.
